Organism: Rattus norvegicus (translated from human by orthology)
Evidence: text mining, prediction, high-throughput screens or automatic expansion of pathway diagrams; not curated as such by hand

Text-mined or predicted regulation:
Transcription factors without a cited paper, each regulates transcription of [this gene product]: A0A8I5ZMQ8, Egr1, Esr1, Foxa1, Foxp1, Hnf4a, Prdm14, Tal1, Tfap2c [PAZAR, DoRothEA confidence D]; A6I0N3, Mitf [ReMap, DoRothEA confidence D]; Myod1 [HOCOMOCO, ReMap, DoRothEA confidence C]

Target: Boc
Identifier: D4A0Z7